7,8-dihydroneopterin triphosphate biosynthesis in Paraburkholderia ginsengisoli

Class: Cofactor biosynthesis. Proteins placed by automatic annotation (unreviewed entries).

Sub-pathway: 7,8-dihydroneopterin triphosphate from GTP
Step 1 of 1: GTP cyclohydrolase I (EC 3.5.4.16). Genes: folE (I6I06_26165, A0A7T4N6Q3), folE2 (I6I06_17585, A0A7T4N7W3)
  GTP + H2O = 7,8-dihydroneopterin 3'-triphosphate + formate + H(+) [RHEA:17473]
